MapMan bin: Secondary metabolism > terpenoids > isoprenyl diphosphate biosynthesis
Species: Physcomitrium patens
Database: MapMan bin assignment (MapMan store resource 542)
Identifier: 9.1.3
Parent bin: Secondary metabolism > terpenoids
Child terms with annotated genes: Secondary metabolism > terpenoids > isoprenyl diphosphate biosynthesis > farnesyl diphosphate synthase (1); Secondary metabolism > terpenoids > isoprenyl diphosphate biosynthesis > isoprenyl diphosphate synthase (IDS) (2)

Secondary metabolism > terpenoids > isoprenyl diphosphate biosynthesis > farnesyl diphosphate synthase (1):
pp3c24_18700v3.1

Secondary metabolism > terpenoids > isoprenyl diphosphate biosynthesis > isoprenyl diphosphate synthase (IDS) (2):
pp3c18_14700v3.1, pp3c21_14800v3.1
